One subsystem of EMBL GEMs Thermonema rossianum DSM 10300, a genome-scale metabolic model of Thermonema rossianum DSM 10300: 36 reactions and 27 genes.
The model file names no subsystems; reactions are grouped by the subsystem or pathway that their identifiers have in BiGG, VMH, KEGG or MetaCyc, so a group may be only a fragment of its pathway.

1. Arabinose-5-phosphate isomerase, EC 5.3.1.13
   D-Ribulose 5-phosphate ⇌ D-Arabinose 5-phosphate  (cytosol)

2. Acetate-CoA ligase (ADP-forming), EC 6.2.1.13
   ATP + CoA + Propionate (n-C3:0) → ADP + Phosphate + Propanoyl-CoA  (cytosol)

3. 2-methylcitrate synthase, EC 2.3.3.5
   H2O + Oxaloacetate + Propanoyl-CoA → 2-Methylcitrate + CoA + H+  (cytosol)

4. 2-methylcitrate dehydratase, EC 4.2.1.79
   2-Methylcitrate → Cis-2-Methylaconitate + H2O  (cytosol)

5. 2-methylisocitrate dehydratase, EC 4.2.1.99
   Cis-2-Methylaconitate + H2O ⇌ Methylisocitrate  (cytosol)
   Genes: WP_084147202.1

6. Methylisocitrate lyase, EC 4.1.3.30
   Methylisocitrate ⇌ Pyruvate + Succinate  (cytosol)

7. Pyruvate synthase
   2-Oxobutanoate + CoA + Ferredoxin (oxidized form 4:2) ⇌ CO2 + H+ + Propanoyl-CoA + Ferredoxin (reduced form 4:2)  (cytosol)

8. 3-methyl-2-oxopentanoate dehydrogenase (ferredoxin)
   (S)-3-Methyl-2-oxopentanoate + CoA + Ferredoxin (oxidized form 4:2) ⇌ CO2 + H+ + 2-Methylbutanoyl-CoA + Ferredoxin (reduced form 4:2)  (cytosol)

9. N-acetylmuramate 6-phosphate hydrolase, EC 4.2.1.126
   N-acetylmuramate 6-phosphate + H2O → N-Acetyl-D-glucosamine 6-phosphate + D-Lactate  (cytosol)
   Genes: WP_038032494.1

10. Alcohol dehydrogenase (methanol), EC 1.1.1.244
   Methanol + NAD+ ⇌ Formaldehyde + H+ + NADH  (cytosol)

11. L-fucose isomerase, EC 5.3.1.3
   D Arabinose ⇌ D-Ribulose  (cytosol)
   Genes: WP_038031370.1

12. 3,5-cyclic-nucleotide phosphodiesterase
   H2O + Cyclic diguanosine monophosphate → H+ + 5-Phosphoguanylyl(3->5)guanosine  (cytosol)
   Genes: WP_038028833.1 or WP_038029560.1 or WP_038030174.1 or WP_038030528.1

13. D(-)-tartrate dehydratase, EC 4.2.1.81
   D-tartrate → H2O + Oxaloacetate  (cytosol)
   Genes: WP_038029885.1

14. Formyl-CoA Transferase, EC 2.8.3.16
   Formyl-CoA + Oxalate ⇌ Formate + Oxalyl-CoA  (cytosol)
   Genes: WP_038029135.1

15. Glycerol-3-phosphate dehydrogenase (NADP), EC 1.1.1.94
   Glycerol 3-phosphate + NADP+ ⇌ Dihydroxyacetone phosphate + H+ + NADPH  (cytosol)
   Genes: WP_038029604.1

16. Alkaline phosphatase, EC 3.1.3.2
   Dihydroxyacetone phosphate + H2O → Dihydroxyacetone + Phosphate  (cytosol)
   Genes: WP_084147130.1

17. Tagatose-bisphosphate aldolase, EC 4.1.2.40
   D-Tagatose 1,6-biphosphate ⇌ Dihydroxyacetone phosphate + Glyceraldehyde 3-phosphate  (cytosol)

18. Galactitol-1-phosphate dehydrogenase, EC 1.1.1.251, 1.1.1.
   Galactitol 1-phosphate + NAD+ ⇌ H+ + NADH + D-Tagatose 6-phosphate  (cytosol)

19. Phosphofructokinase, EC 2.7.1.56
   ATP + D-Tagatose 6-phosphate → ADP + H+ + D-Tagatose 1,6-biphosphate  (cytosol)
   Genes: WP_038031281.1

20. Glycolate oxidase
   Glycolate + Menaquinone 8 → Glyoxylate + Menaquinol 8  (cytosol)

21. 3-hydroxyadipyl-CoA dehydrogenase (NAD+), EC 1.1.1.35
   (3S)-3-Hydroxyadipyl-CoA + NAD+ ⇌ H+ + NADH + 3-Oxoadipyl-CoA  (cytosol)

22. Hydroxypyruvate reductase (NADH), EC 1.1.1.81
   H+ + Hydroxypyruvate + NADH → (R)-Glycerate + NAD+  (cytosol)
   Genes: WP_038032379.1

23. Ketoinositol reductase
   Myo-Inositol + NADP+ ⇌ H+ + NADPH + 2-Inosose  (cytosol)

24. Lactaldehyde dehydrogenase, EC 1.2.1.22
   H2O + L-Lactaldehyde + NAD+ → 2 H+ + L-Lactate + NADH  (cytosol)

25. Lacaldehyde reductase (S-propane-1,2-diol forming), EC 1.1.1.77
   H+ + L-Lactaldehyde + NADH ⇌ (S)-Propane-1,2-diol + NAD+  (cytosol)
   Genes: WP_038029690.1 or WP_051633406.1

26. Methylmalonyl-CoA mutase
   Succinyl-CoA → (S)-Methylmalonyl-CoA  (cytosol)
   Genes: WP_038029637.1

27. Methylmalonyl-CoA decarboxylase, EC 4.1.1.9
   H+ + (S)-Methylmalonyl-CoA → CO2 + Propanoyl-CoA  (cytosol)

28. Methylmalonyl-CoA epimerase, EC 5.1.99.1
   (R)-Methylmalonyl-CoA ⇌ (S)-Methylmalonyl-CoA  (cytosol)
   Genes: WP_038031673.1 or WP_038032375.1

29. Methylmalonyl-CoA mutase, EC 5.4.99.2
   Succinyl-CoA → (R)-Methylmalonyl-CoA  (cytosol)
   Genes: WP_038029637.1 or (WP_038029637.1 and WP_038029849.1)

30. Phosphoglucomutase, EC 5.4.2.5
   D-Glucose 1-phosphate ⇌ D-Glucose 6-phosphate  (cytosol)
   Genes: WP_038028293.1

31. Phosphomannomutase, EC 5.4.2.8
   D-Mannose 1-phosphate ⇌ D-Mannose 6-phosphate  (cytosol)
   Genes: WP_038030333.1 or WP_038032908.1

32. Mannose-6-phosphate isomerase, EC 5.3.1.8
   D-Mannose 6-phosphate ⇌ D-Fructose 6-phosphate  (cytosol)
   Genes: WP_038028576.1

33. Phosphopentomutase 2 (deoxyribose), EC 5.4.2.7
   2-Deoxy-D-ribose 1-phosphate ⇌ 2-Deoxy-D-ribose 5-phosphate  (cytosol)

34. Deoxyribose-phosphate aldolase, EC 4.1.2.4
   2-Deoxy-D-ribose 5-phosphate → Acetaldehyde + Glyceraldehyde 3-phosphate  (cytosol)
   Genes: WP_038030968.1

35. Aldehyde dehydrogenase (acetaldehyde, NAD), EC 1.2.1.5
   Acetaldehyde + H2O + NAD+ → Acetate + 2 H+ + NADH  (cytosol)
   Genes: WP_038028916.1 or WP_051633406.1

36. UDPglucose 4-epimerase, EC 5.1.3.2
   UDPglucose ⇌ UDPgalactose  (cytosol)
   Genes: WP_038030513.1 or WP_038030617.1

Genes: WP_038032494.1, WP_038028916.1, WP_051633406.1, WP_084147130.1, WP_038031370.1, WP_038028833.1, WP_038029560.1, WP_038030174.1, WP_038030528.1, WP_038030968.1, WP_038029885.1, WP_038029135.1, WP_038029604.1, WP_038032379.1, WP_038029690.1, WP_038028576.1, WP_084147202.1, WP_038031673.1, WP_038032375.1, WP_038029637.1, WP_038029849.1, WP_038031281.1, WP_038028293.1, WP_038030333.1, WP_038032908.1, WP_038030513.1, WP_038030617.1

Subsystem: Alternate Carbon Metabolism